One subsystem of AGORA2 Paeniclostridium sordellii R15892, a genome-scale metabolic model of Paeniclostridium sordellii R15892, version 2.01: 5 reactions and 3 genes.
Reactions are grouped by the subsystem they have in other AGORA2 strains.

1. Erythrose 4-phosphate dehydrogenase, EC 1.2.1.72
   D-Erythrose 4-phosphate + H2O + NAD+ <-> 4-Phospho-D-erythronate + 2 H+ + NADH  (cytoplasm)
   Genes: Paeniclostridium_sordellii_R15892__.RAST.CDS.2774 or Paeniclostridium_sordellii_R15892__.RAST.CDS.1135

2. Pyridoxine biosynthesis glutamine amidotransferase, EC 2.4.2.-
   Glyceraldehyde 3-phosphate + L-glutamine + D-ribulose 5-phosphate(2-) -> L-glutamate + 3 H2O + H+ + phosphate + Pyridoxal 5-phosphate  (cytoplasm)

3. Pyridoxamine Kinase, EC 2.7.1.35
   ATP + Pyridoxamine -> ADP + H+ + Pyridoxamine 5-phosphate  (cytoplasm)
   Genes: Paeniclostridium_sordellii_R15892__.RAST.CDS.1087

4. Pyridoxal Kinase, EC 2.7.1.35
   ATP + Pyridoxal -> ADP + H+ + Pyridoxal 5-phosphate  (cytoplasm)
   Genes: Paeniclostridium_sordellii_R15892__.RAST.CDS.1087

5. Pyridoxine Kinase, EC 2.7.1.35
   ATP + Pyridoxine -> ADP + H+ + Pyridoxine 5-phosphate  (cytoplasm)
   Genes: Paeniclostridium_sordellii_R15892__.RAST.CDS.1087

Genes: Paeniclostridium_sordellii_R15892__.RAST.CDS.2774, Paeniclostridium_sordellii_R15892__.RAST.CDS.1135, Paeniclostridium_sordellii_R15892__.RAST.CDS.1087

Subsystem: Vitamin B6 metabolism